Organism: Homo sapiens

Components:
SAP18 (Histone deacetylase complex subunit SAP18, UniProt O00422)
EPB41L2 (Band 4.1-like protein 2, UniProt O43491)
U2AF2 (Splicing factor U2AF 65 kDa subunit, UniProt P26368)
NKTR (NK-tumor recognition protein, UniProt P30414)
NCBP2 (Nuclear cap-binding protein subunit 2, UniProt P52298)
TRA2B (Transformer-2 protein homolog beta, UniProt P62995)
PPIG (Peptidyl-prolyl cis-trans isomerase G, UniProt Q13427)
PRP4K (Serine/threonine-protein kinase PRP4 homolog, UniProt Q13523)
RNPS1 (RNA-binding protein with serine-rich domain 1, UniProt Q15287)
RSBN1L (Lysine-specific demethylase RSBN1L, UniProt Q6PCB5)
ZC3H18 (Zinc finger CCCH domain-containing protein 18, UniProt Q86VM9)
VANGL1 (Vang-like protein 1, UniProt Q8TAA9)
SNIP1 (Smad nuclear-interacting protein 1, UniProt Q8TAD8)
SREK1 (Splicing regulatory glutamine/lysine-rich protein 1, UniProt Q8WXA9)
SRSF8 (Serine/arginine-rich splicing factor 8, UniProt Q9BRL6)
SETD2 (Histone-lysine N-methyltransferase SETD2, UniProt Q9BYW2)
EPB41L1 (Band 4.1-like protein 1, UniProt Q9H4G0)
CWC22 (Pre-mRNA-splicing factor CWC22 homolog, UniProt Q9HCG8)
NFKBIL1 (NF-kappa-B inhibitor-like protein 1, UniProt Q9UBC1)
GPATCH8 (G patch domain-containing protein 8, UniProt Q9UKJ3)
ACIN1 (Apoptotic chromatin condensation inducer in the nucleus, UniProt Q9UKV3)

hu.MAP: huMAP3_09637.1
Evidence: machine learning method evidence used in automatic assertion (ECO:0008004)

Complex: Predicted complex ACIN1-CWC22-EPB41L1-EPB41L2 and others
Complex Portal accession: CPX-23065